(R)-pantothenate biosynthesis in Salinibacillus xinjiangensis

Class: Cofactor biosynthesis. Proteins placed by automatic annotation (unreviewed entries).

Sub-pathway: (R)-pantoate from 3-methyl-2-oxobutanoate
Step 1 of 2: 3-methyl-2-oxobutanoate hydroxymethyltransferase (EC 2.1.2.11). Genes: panB (GH754_08555, A0A6G1X6D5)
  (6R)-5,10-methylene-5,6,7,8-tetrahydrofolate + 3-methyl-2-oxobutanoate + H2O = 2-dehydropantoate + (6S)-5,6,7,8-tetrahydrofolate [RHEA:11824]
Step 2 of 2: 2-dehydropantoate 2-reductase (EC 1.1.1.169). Genes: GH754_04065 (A0A6G1X3G8), GH754_10925 (A0A6G1X739)
  (R)-pantoate + NADP(+) = 2-dehydropantoate + NADPH + H(+) [RHEA:16233]

Sub-pathway: beta-alanine from L-aspartate
Step 1 of 1: aspartate 1-decarboxylase (EC 4.1.1.11). Genes: panD (GH754_01265, A0A6G1X1Y6), panD (GH754_08545, A0A6G1X645)
  L-aspartate + H(+) = beta-alanine + CO2 [RHEA:19497]

Sub-pathway: (R)-pantothenate from (R)-pantoate and beta-alanine
Step 1 of 1: pantoate--beta-alanine ligase (AMP-forming) (EC 6.3.2.1). Genes: panC (GH754_08550, A0A6G1X610)
  (R)-pantoate + beta-alanine + ATP = (R)-pantothenate + AMP + diphosphate + H(+) [RHEA:10912]
